Coenzyme metabolism > chlorophyll metabolism > chlorophyll catabolism > chlorophyll dephytylase (CLD)
Zoysia japonica ssp. nagirizaki, MapMan bin assignment (PLAZA 5.0)

Identifier: 7.13.2.2
Parent bin: Coenzyme metabolism > chlorophyll metabolism > chlorophyll catabolism

Genes assigned to this bin (1):
- Zjn_sc00012.1.g04420.1.am.mk
